A KEGG organism pathway
Organism: Methanothermus sociabilis JCM 10723 (Prokaryotes > Archaea > Methanobacteriota > Methanobacteriales)
Genes are placed on KEGG's reference pathway by orthology. The organism may not use every step.
Only part of this genome's gene assignments is listed here.

Reactions
Succinate => Succinyl-CoA. ATP + Succinate + CoA <=> ADP + Orthophosphate + Succinyl-CoA (R00405, EC 6.2.1.5). Catalysed by succinyl-CoA synthetase alpha subunit: sucD (JCM10723_10310); succinyl-CoA synthetase beta subunit: sucC (JCM10723_10520).

This pathway is Carbon fixation pathways in prokaryotes - Methanothermus sociabilis JCM 10723.
KEGG pathway msoc00720
Class: Metabolism > Energy metabolism
